XMP biosynthesis via de novo pathway in Komagataella phaffii CBS 7435

Class: Purine metabolism. Proteins placed by automatic annotation (unreviewed entries).

Sub-pathway: XMP from IMP
Step 1 of 1: IMP dehydrogenase (EC 1.1.1.205). Genes: IMD3 (PP7435_Chr4-0454, F2QYZ3)
  IMP + NAD(+) + H2O = XMP + NADH + H(+) [RHEA:11708]
